Pathway: creatine metabolic pathway
Species: Pan paniscus
Database: Rat Genome Database Pathway Ontology annotations
Description: Those metabolic reactions involved in the synthesis, utilization and/or degradation of creatine. Officially methyl guanidino-acetic acid formed from arginine and glycine and the methyl group of methionine, creatine supplies energy to muscle cells.
Identifier: PW:0000404
Parent terms: is a energy metabolic pathway; is a metabolic pathway of other amino acids
Evidence codes: ISO sequence orthology

Genes annotated directly (4):
- CKM (creatine kinase, M-type): ISO PMID:12069495
- GAMT (guanidinoacetate N-methyltransferase): ISO PMID:12069495
- GATM (glycine amidinotransferase): ISO PMID:8021264
- SLC6A8 (solute carrier family 6 member 8): ISO PMID:12069495
